Organism: Candidatus Syntrophocurvum alkaliphilum, genome GCF_009734445.1 (Clostridia); 7 of 13 orthologous groups of one pathway present.

- PanB, Ketopantoate hydroxymethyltransferase (COG0413; EC 2.1.2.11): SYNTR_RS09450 (WP_156204285.1, 278 aa)
  (6R)-5,10-methylene-5,6,7,8-tetrahydrofolate + 3-methyl-2-oxobutanoate + H2O = 2-dehydropantoate + (6S)-5,6,7,8-tetrahydrofolate
- PanE, Ketopantoate reductase (COG1893; EC 1.1.1.169): SYNTR_RS04270 (WP_156203362.1, 304 aa)
  (R)-pantoate + NADP(+) = 2-dehydropantoate + NADPH + H(+)
- PanD, Aspartate 1-decarboxylase (COG0853; EC 4.1.1.11): SYNTR_RS09440 (WP_156204283.1, 123 aa)
  L-aspartate + H(+) = beta-alanine + CO2
- PanC, Pantothenate synthetase (pantoate--beta-alanine ligase, AMP-forming) (COG0414; EC 6.3.2.1): SYNTR_RS09445 (WP_156204284.1, 285 aa)
  (R)-pantoate + beta-alanine + ATP = (R)-pantothenate + AMP + diphosphate + H(+)
- CoaBC, Phosphopantothenoylcysteine synthetase (COG0452; EC 4.1.1.36;EC 6.3.2.5): SYNTR_RS05015 (WP_156203500.1, 398 aa)
  N-[(R)-4-phosphopantothenoyl]-L-cysteine + H(+) = (R)-4'-phosphopantetheine + CO2; (R)-4'-phosphopantothenate + L-cysteine + CTP = N-[(R)-4-phosphopantothenoyl]-L-cysteine + CMP + diphosphate + H(+)
- CoaD, Phosphopantetheine adenylyltransferase (COG0669; EC 2.7.7.3): SYNTR_RS02275 (WP_156202996.1, 161 aa)
  (R)-4'-phosphopantetheine + ATP + H(+) = 3'-dephospho-CoA + diphosphate
- CoaE, Dephospho-CoA kinase (COG0237; EC 2.7.1.24): SYNTR_RS07835 (WP_156203991.1, 197 aa)
  3'-dephospho-CoA + ATP = ADP + CoA + H(+)
Not found in this genome: GadA (COG0076), aPPS (COG1701), CoaA (COG1072), PanK (COG5146), PoK (COG1829), CAB4 (COG1019)

Pathway or system: Pantothenate/CoA biosynthesis.
